# Seita.5G261700 targets

Organism: Setaria italica
Source: PlantRegMap
Method: promoter motif matches that lie in conserved elements or pass the FunTFBS conservation filter

Targets with a functional binding site (FunTFBS) (33):
Seita.1G052300, Seita.5G317800, Seita.1G041100, Seita.1G107900, Seita.1G007400, Seita.5G308700, Seita.1G052400, Seita.6G244000, Seita.6G043300, Seita.3G171500, Seita.9G270100, Seita.1G026000, Seita.1G087000, Seita.8G212900, Seita.9G255400, Seita.5G220200, Seita.3G032200, Seita.1G102100, Seita.8G065500, Seita.5G361000, Seita.3G408600, Seita.8G173600, Seita.2G349900, Seita.2G306500, Seita.7G058800,
Seita.2G150500, Seita.7G252200, Seita.1G132400, Seita.8G021500, Seita.4G182400, Seita.7G090000, Seita.9G255500, Seita.2G407500

Targets with a motif in a conserved element (75):
Seita.5G309000, Seita.3G253700, Seita.8G152800, Seita.7G172100, Seita.9G371300, Seita.3G108800, Seita.4G210300, Seita.J007300, Seita.1G170200, Seita.6G068500, Seita.8G014000, Seita.J016000, Seita.3G138900, Seita.1G311800, Seita.8G041200, Seita.3G380800, Seita.1G285000, Seita.4G046500, Seita.3G286100, Seita.4G042500, Seita.9G242200, Seita.2G244500, Seita.5G256200, Seita.7G300700, Seita.5G285000,
Seita.1G283900, Seita.9G163600, Seita.1G204500, Seita.3G386600, Seita.6G187200, Seita.7G006800, Seita.3G372000, Seita.3G294900, Seita.1G278500, Seita.5G281500, Seita.3G064500, Seita.5G377800, Seita.7G287400, Seita.4G208400, Seita.4G216400, Seita.3G109400, Seita.7G085400, Seita.7G087300, Seita.4G123000, Seita.6G143600, Seita.8G151600, Seita.5G044100, Seita.9G400300, Seita.3G061700, Seita.7G037500,
Seita.1G332900, Seita.5G380600, Seita.1G186600, Seita.4G251200, Seita.3G196100, Seita.9G342100, Seita.5G103400, Seita.8G081300, Seita.5G190300, Seita.5G311000, Seita.7G149600, Seita.6G144700, Seita.7G073700, Seita.7G297200, Seita.8G184700, Seita.9G466700, Seita.3G351000, Seita.3G256100, Seita.6G027600, Seita.7G120000, Seita.7G185300, Seita.2G151900, Seita.1G040200, Seita.2G167800, Seita.5G145700
